# Pyrimidine metabolism - Methanobrevibacter intestini G0370_i3
KEGG pathway mine00240
Organism: Methanobrevibacter intestini G0370_i3
Derived from the reference map by orthology, which does not show that the pathway is active here.
Only part of this genome's gene assignments is listed here.
Class: Metabolism > Nucleotide metabolism

## Reactions
- Orotate + 5-Phospho-alpha-D-ribose 1-diphosphate <=> Orotidine 5'-phosphate. Orotidine 5'-phosphate + Diphosphate <=> Orotate + 5-Phospho-alpha-D-ribose 1-diphosphate (R01870, EC 2.4.2.10). Catalysed by orotate phosphoribosyltransferase: pyrE (ACMC9J_02350).
